Target: Ptch2
Organism: Rattus norvegicus (translated from human by orthology)
Identifier: M0RA51

Regulation collected from pathway and interaction resources:
Gli2 activates Ptch2 [ACSN, Wang; PMID 11001584, 11493558, 14555646, 15087129, 15140221, 15520176, 16054035, 16396903, 16406505, 16413481, 16571352, 16880536, 17000779, 17845852, 18497536, 18698484, 18813803, 19049965, 19190345, 20107231, 20143239, 20712011, 9216996, 9609833]
A6HQV2 activates Ptch2 [ACSN, Wang; PMID 11001584, 11960000, 12138125, 14555646, 15087129, 15520176, 16054035, 16158046, 16328026, 16396903, 16406505, 16571352, 16880536, 17000779, 17035233, 18813803, 19190345, 19219074, 19736394, 20107231, 21059263, 21442356]
A6K9B6 inhibits (majority of sources) or activates Ptch2 [ACSN, Wang; PMID 11001584, 12435627, 15087129, 16054035, 16169709, 16396903, 16406505, 16413481, 16880536, 17000779, 19032343, 19114989, 19809516, 20107231, 20562908, 21234400, 9216996]
A6KCC4 activates Ptch2 [CancerCellMap, CellTalkDB, Cui2007, EMBRACE, Fantom5, HPMR, HPRD, KEGG-MEDICUS, NetPath, Ramilowski2015, SPIKE, STRING, SignaLink3, Wang, connectomeDB2020, iTALK; PMID 98118519811851, 9811851, 11331587, 23331499]
A6JVX0 activates (majority of sources) or inhibits Ptch2 [CancerCellMap, CellTalkDB, Cellinker, Cui2007, EMBRACE, Fantom5, HPRD, ICELLNET, KEGG-MEDICUS, NetPath, Ramilowski2015, SIGNOR, SPIKE, STRING, SignaLink3, Wang, connectomeDB2020, iTALK; PMID 9811851, 29274272, 23331499]
A6KJL6 activates (majority of sources) or inhibits Ptch2 [CellTalkDB, Cellinker, Cui2007, EMBRACE, Fantom5, HPRD, KEGG-MEDICUS, NetPath, Ramilowski2015, SIGNOR, SPIKE, STRING, SignaLink3, Wang, connectomeDB2020, iTALK; PMID 9811851, 23331499]
A0A0G2JSI8 regulates transcription of Ptch2 [HTRIdb; PMID 20610535]
A6HQV2 induces transcription of Ptch2 [ARACNe-GTEx, GEREDB, KEGG, KEGG-MEDICUS, DoRothEA confidence D; PMID 19860666]
A6K9B6 induces transcription of Ptch2 [HOCOMOCO, KEGG, KEGG-MEDICUS, TFactS, DoRothEA confidence A; PMID 14691458]
Foxp3 regulates transcription of Ptch2 [HTRIdb; PMID 20554955]
Transcription factors without a cited paper, each induces transcription of Ptch2: Gli2 [ARACNe-GTEx, KEGG, KEGG-MEDICUS, DoRothEA confidence D]